A KEGG organism pathway
Organism: Halovivax ruber (Prokaryotes > Archaea > Methanobacteriota > Halovivax)
Projected from a reference pathway through KEGG orthologs, so not all of it need apply to this organism.

## Reactions
* 4-Methylcatechol => 2-Hydroxy-5-methyl-cis,cis-muconic semialdehyde. 4-Methylcatechol + Oxygen <=> 2-Hydroxy-5-methyl-cis,cis-muconic semialdehyde (R05295, EC 1.13.11.2). Catalysed by catechol 2,3-dioxygenase: Halru_0552.
* 2,3-Dihydroxytoluene => 2-Hydroxy-6-keto-2,4-heptadienoate. 2,3-Dihydroxytoluene + Oxygen <=> 2-Hydroxy-6-keto-2,4-heptadienoate (R04089, EC 1.13.11.2). Catalysed by catechol 2,3-dioxygenase: Halru_0552.

Name of this pathway: Xylene degradation - Halovivax ruber
KEGG pathway hru00622
Class: Metabolism > Xenobiotics biodegradation and metabolism
